Glycerol degradation via glycerol kinase pathway in Leptobrachium leishanense

Class: Polyol metabolism. Proteins placed by automatic annotation (unreviewed entries).

Sub-pathway: sn-glycerol 3-phosphate from glycerol
Step 1 of 1: glycerol kinase (EC 2.7.1.30). Genes: ENSLLEG00000004025.1 (A0A8C5M1M8)
  glycerol + ATP = sn-glycerol 3-phosphate + ADP + H(+) [RHEA:21644]

Not placed at a step:
Other members. Genes: ENSLLEG00000004025.1 (A0A8C5LZP6), GK5 (A0A8C5MQH6)
